# Protein degradation > peptide tagging > Homologous-to-Ubiquitin (HUB)-anchor addition > HUB ubiquitin-fold protein

Organism: Arabidopsis thaliana
Source: MapMan bin assignment (Mercator4 X4, Ensembl Plants 39)

Genes assigned to this bin (2):
- UBL5 (ubiquitin-like protein 5)
- AT3G45180 (Ubiquitin-like superfamily protein)

Identifier: 19.4.4.1
Parent bin: Protein degradation > peptide tagging > Homologous-to-Ubiquitin (HUB)-anchor addition
